Organism: Rattus norvegicus (translated from human by orthology)
Evidence: text mining, prediction, high-throughput screens or automatic expansion of pathway diagrams; not curated as such by hand

Text-mined or predicted regulation:
1. Transcription factors without a cited paper, each regulates transcription of [this gene product]: A0A0G2JXN7, A6K2T4, Bach2, Bcl6, Brf2, Crem, Irf1, Klf5, Mef2c, Mxi1 [ReMap, DoRothEA confidence D]; A0A8I5ZMQ8, A6IHU9, E2f4, Egr1, Fos, Foxa1, Foxp1, Gata3, Hnf4a, Mitf, Spi1, Tfap2c, Zfp263 [PAZAR, DoRothEA confidence D]; Ets1 [HOCOMOCO, PAZAR, DoRothEA confidence C]; Nrf1 [ARACNe-GTEx, ReMap, DoRothEA confidence C]

Target: Rubcn
Identifier: A0A0G2K687